Pyridoxine 5'-phosphate biosynthesis in Bergeyella zoohelcum ATCC 43767

Class: Cofactor biosynthesis. Proteins placed by automatic annotation (unreviewed entries).

Sub-pathway: pyridoxine 5'-phosphate from D-erythrose 4-phosphate
Step 3 of 5: phosphoserine transaminase (EC 2.6.1.52). Genes: serC (HMPREF9699_01218, K1LJC4)
  4-(phosphooxy)-L-threonine + 2-oxoglutarate = (R)-3-hydroxy-2-oxo-4-phosphooxybutanoate + L-glutamate [RHEA:16573]
  O-phospho-L-serine + 2-oxoglutarate = 3-phosphooxypyruvate + L-glutamate [RHEA:14329]
Step 5 of 5: pyridoxine 5'-phosphate synthase (EC 2.6.99.2). Genes: pdxJ (HMPREF9699_00873, K1LZF8)
  3-amino-2-oxopropyl phosphate + 1-deoxy-D-xylulose 5-phosphate = pyridoxine 5'-phosphate + phosphate + 2 H2O + H(+) [RHEA:15265]
